# Protein modification > lipidation > Cys-linked S-acylation

Organism: Oryza sativa Kitaake
Source: MapMan bin assignment (PLAZA 5.0)

Protein modification > lipidation > Cys-linked S-acylation > protein S-acyltransferase (3):
- OsKitaake06g231000
- OsKitaake11g163100
- OsKitaake02g065800

Identifier: 18.3.3
Parent bin: Protein modification > lipidation
Child terms with annotated genes: Protein modification > lipidation > Cys-linked S-acylation > protein S-acyltransferase (3)
